# Purine metabolism - Candidatus Kinetoplastidibacterium desouzai
KEGG pathway kde00230
Organism: Candidatus Kinetoplastidibacterium desouzai (Prokaryotes > Bacteria > Betaproteobacteria > Kinetoplastidibacterium)
Genes are placed on KEGG's reference pathway by orthology. The organism may not use every step.
Class: Metabolism > Nucleotide metabolism

De novo purine biosynthesis, PRPP + glutamine => IMP (module M00048, complete in this genome)
1) 5-Phospho-alpha-D-ribose 1-diphosphate + L-Glutamine => 5-Phosphoribosylamine. 5-Phosphoribosylamine + Diphosphate + L-Glutamate <=> L-Glutamine + 5-Phospho-alpha-D-ribose 1-diphosphate + H2O (R01072, EC 2.4.2.14). Catalysed by amidophosphoribosyltransferase: CDSE_0565.
2) 5-Phosphoribosylamine => 5'-Phosphoribosylglycinamide. ATP + 5-Phosphoribosylamine + Glycine <=> ADP + Orthophosphate + 5'-Phosphoribosylglycinamide (R04144, EC 6.3.4.13). Catalysed by phosphoribosylamine---glycine ligase: CDSE_0438.
3) 5'-Phosphoribosylglycinamide => 5'-Phosphoribosyl-N-formylglycinamide. 10-Formyltetrahydrofolate + 5'-Phosphoribosylglycinamide <=> Tetrahydrofolate + 5'-Phosphoribosyl-N-formylglycinamide (R04325, EC 2.1.2.2). Catalysed by phosphoribosylglycinamide formyltransferase 1: CDSE_0472.
4) 5'-Phosphoribosyl-N-formylglycinamide => 2-(Formamido)-N1-(5'-phosphoribosyl)acetamidine. ATP + 5'-Phosphoribosyl-N-formylglycinamide + L-Glutamine + H2O <=> ADP + Orthophosphate + 2-(Formamido)-N1-(5'-phosphoribosyl)acetamidine + L-Glutamate (R04463, EC 6.3.5.3). Catalysed by phosphoribosylformylglycinamidine synthase: CDSE_0558.
5) 2-(Formamido)-N1-(5'-phosphoribosyl)acetamidine => Aminoimidazole ribotide. ATP + 2-(Formamido)-N1-(5'-phosphoribosyl)acetamidine <=> ADP + Orthophosphate + Aminoimidazole ribotide (R04208, EC 6.3.3.1). Catalysed by phosphoribosylformylglycinamidine cyclo-ligase: CDSE_0860.
6) Aminoimidazole ribotide => 5-Carboxyamino-1-(5-phospho-D-ribosyl)imidazole. ATP + Aminoimidazole ribotide + HCO3- <=> ADP + Orthophosphate + 5-Carboxyamino-1-(5-phospho-D-ribosyl)imidazole (R07404, EC 6.3.4.18). Catalysed by 5-(carboxyamino)imidazole ribonucleotide synthase: CDSE_0354.
7) 5-Carboxyamino-1-(5-phospho-D-ribosyl)imidazole <=> 1-(5-Phospho-D-ribosyl)-5-amino-4-imidazolecarboxylate (R07405, EC 5.4.99.18). Catalysed by 5-(carboxyamino)imidazole ribonucleotide mutase: CDSE_0353.
8) 1-(5-Phospho-D-ribosyl)-5-amino-4-imidazolecarboxylate <=> 1-(5'-Phosphoribosyl)-5-amino-4-(N-succinocarboxamide)-imidazole. ATP + 1-(5-Phospho-D-ribosyl)-5-amino-4-imidazolecarboxylate + L-Aspartate <=> ADP + Orthophosphate + 1-(5'-Phosphoribosyl)-5-amino-4-(N-succinocarboxamide)-imidazole (R04591, EC 6.3.2.6). Catalysed by phosphoribosylaminoimidazole-succinocarboxamide synthase: CDSE_0352.
9) 1-(5'-Phosphoribosyl)-5-amino-4-(N-succinocarboxamide)-imidazole <=> 1-(5'-Phosphoribosyl)-5-amino-4-imidazolecarboxamide. 1-(5'-Phosphoribosyl)-5-amino-4-(N-succinocarboxamide)-imidazole <=> Fumarate + 1-(5'-Phosphoribosyl)-5-amino-4-imidazolecarboxamide (R04559, EC 4.3.2.2). Catalysed by adenylosuccinate lyase: CDSE_0618.
10) 1-(5'-Phosphoribosyl)-5-amino-4-imidazolecarboxamide => 1-(5'-Phosphoribosyl)-5-formamido-4-imidazolecarboxamide. 10-Formyltetrahydrofolate + 1-(5'-Phosphoribosyl)-5-amino-4-imidazolecarboxamide <=> Tetrahydrofolate + 1-(5'-Phosphoribosyl)-5-formamido-4-imidazolecarboxamide (R04560, EC 2.1.2.3). Catalysed by phosphoribosylaminoimidazolecarboxamide formyltransferase / IMP cyclohydrolase: CDSE_0838.
11) 1-(5'-Phosphoribosyl)-5-formamido-4-imidazolecarboxamide <=> IMP. IMP + H2O <=> 1-(5'-Phosphoribosyl)-5-formamido-4-imidazolecarboxamide (R01127, EC 3.5.4.10). Catalysed by phosphoribosylaminoimidazolecarboxamide formyltransferase / IMP cyclohydrolase: CDSE_0838.

Guanine ribonucleotide biosynthesis, IMP => GDP,GTP (module M00050, complete in this genome)
1) IMP => Xanthosine 5'-phosphate. IMP + NAD+ + H2O <=> Xanthosine 5'-phosphate + NADH + H+ (R01130, EC 1.1.1.205). Catalysed by IMP dehydrogenase: CDSE_0600.
2) Xanthosine 5'-phosphate => GMP. ATP + Xanthosine 5'-phosphate + Ammonia <=> AMP + Diphosphate + GMP (R01230, EC 6.3.5.2). Catalysed by GMP synthase (glutamine-hydrolysing): CDSE_0599. Alternatively: ATP + Xanthosine 5'-phosphate + L-Glutamine + H2O <=> AMP + Diphosphate + GMP + L-Glutamate (R01231, EC 6.3.5.2). Catalysed by GMP synthase (glutamine-hydrolysing): CDSE_0599.
3) GMP <=> GDP. ATP + GMP <=> ADP + GDP (R00332, EC 2.7.4.8). Catalysed by guanylate kinase: CDSE_0526.
4) GDP <=> GTP. ATP + GDP <=> ADP + GTP (R00330, EC 2.7.4.6). Catalysed by nucleoside-diphosphate kinase: CDSE_0659.

Adenine ribonucleotide biosynthesis, IMP => ADP,ATP (module M00049, complete in this genome)
1) IMP => N6-(1,2-Dicarboxyethyl)-AMP. GTP + IMP + L-Aspartate <=> GDP + Orthophosphate + N6-(1,2-Dicarboxyethyl)-AMP (R01135, EC 6.3.4.4). Catalysed by adenylosuccinate synthase: CDSE_0644.
2) N6-(1,2-Dicarboxyethyl)-AMP => AMP. N6-(1,2-Dicarboxyethyl)-AMP <=> Fumarate + AMP (R01083, EC 4.3.2.2). Catalysed by adenylosuccinate lyase: CDSE_0618.
3) AMP <=> ADP. ATP + AMP <=> 2 ADP (R00127, EC 2.7.4.3). Catalysed by adenylate kinase: CDSE_0531.
4) ADP <=> ATP. ATP + NDP <=> ADP + Nucleoside triphosphate (R00331, EC 2.7.4.6). Catalysed by nucleoside-diphosphate kinase: CDSE_0659.

Deoxyribonucleotide biosynthesis, ADP/GDP/CDP/UDP => dATP/dGTP/dCTP/dUTP (module M00053, complete in this genome)
1) ADP => dADP. dADP + Thioredoxin disulfide + H2O <=> Thioredoxin + ADP (R02017, EC 1.17.4.1). Catalysed by ribonucleoside-diphosphate reductase alpha chain: CDSE_0041; ribonucleoside-diphosphate reductase beta chain: CDSE_0042.
2) dADP <=> dATP. ATP + dADP <=> ADP + dATP (R01137, EC 2.7.4.6). Catalysed by nucleoside-diphosphate kinase: CDSE_0659.
3) New starting compound: GDP => dGDP. dGDP + Thioredoxin disulfide + H2O <=> GDP + Thioredoxin (R02019, EC 1.17.4.1). Catalysed by ribonucleoside-diphosphate reductase alpha chain: CDSE_0041; ribonucleoside-diphosphate reductase beta chain: CDSE_0042.
4) dGDP <=> dGTP. ATP + dGDP <=> ADP + dGTP (R01857, EC 2.7.4.6). Catalysed by nucleoside-diphosphate kinase: CDSE_0659.
5) New starting compound: CDP => dCDP. dCDP + Thioredoxin disulfide + H2O <=> Thioredoxin + CDP (R02024, EC 1.17.4.1). Catalysed by ribonucleoside-diphosphate reductase alpha chain: CDSE_0041; ribonucleoside-diphosphate reductase beta chain: CDSE_0042.
6) dCDP => dCTP. ATP + dCDP <=> ADP + dCTP (R02326, EC 2.7.4.6). Catalysed by nucleoside-diphosphate kinase: CDSE_0659.
7) New starting compound: UDP => dUDP. dUDP + Thioredoxin disulfide + H2O <=> Thioredoxin + UDP (R02018, EC 1.17.4.1). Catalysed by ribonucleoside-diphosphate reductase alpha chain: CDSE_0041; ribonucleoside-diphosphate reductase beta chain: CDSE_0042.
8) dUDP => dUTP. ATP + dUDP <=> ADP + dUTP (R02331, EC 2.7.4.6). Catalysed by nucleoside-diphosphate kinase: CDSE_0659.

Further reactions
  IMP => Inosine. IMP + H2O <=> Inosine + Orthophosphate (R01126, EC 3.1.3.5). Catalysed by 5'/3'-nucleotidase: CDSE_0507.
  AMP => Adenosine. AMP + H2O <=> Adenosine + Orthophosphate (R00183, EC 3.1.3.5). Catalysed by 5'/3'-nucleotidase: CDSE_0507.
  GMP => Guanosine. GMP + H2O <=> Guanosine + Orthophosphate (R01227, EC 3.1.3.5). Catalysed by 5'/3'-nucleotidase: CDSE_0507.
  D-Ribose 5-phosphate => 5-Phospho-alpha-D-ribose 1-diphosphate. ATP + D-Ribose 5-phosphate <=> AMP + 5-Phospho-alpha-D-ribose 1-diphosphate (R01049, EC 2.7.6.1). Catalysed by ribose-phosphate pyrophosphokinase: CDSE_0315.
  AMP => Adenine. AMP + H2O <=> Adenine + D-Ribose 5-phosphate (R00182, EC 3.2.2.4). Catalysed by AMP nucleosidase: CDSE_0527.
  dAMP <=> dADP. ATP + dAMP <=> ADP + dADP (R01547, EC 2.7.4.3). Catalysed by adenylate kinase: CDSE_0531.
  dAMP <=> Deoxyadenosine. dAMP + H2O <=> Deoxyadenosine + Orthophosphate (R02088, EC 3.1.3.5). Catalysed by 5'/3'-nucleotidase: CDSE_0507.
  Xanthosine 5'-phosphate => Xanthosine. Xanthosine 5'-phosphate + H2O <=> Xanthosine + Orthophosphate (R02719, EC 3.1.3.5). Catalysed by 5'/3'-nucleotidase: CDSE_0507.
  P1,P4-Bis(5'-adenosyl)tetraphosphate => ADP. P1,P4-Bis(5'-adenosyl)tetraphosphate + H2O <=> 2 ADP (R00125, EC 3.6.1.41). Catalysed by bis(5'-nucleosyl)-tetraphosphatase (symmetrical): CDSE_0052.
  dGTP => dGMP. dGTP + H2O <=> dGMP + Diphosphate (R01855, EC 3.6.1.-). Catalysed by XTP/dITP diphosphohydrolase: CDSE_0611.
  dGMP <=> Deoxyguanosine. dGMP + H2O <=> Deoxyguanosine + Orthophosphate (R01968, EC 3.1.3.5). Catalysed by 5'/3'-nucleotidase: CDSE_0507.
  dGMP <=> dGDP. ATP + dGMP <=> ADP + dGDP (R02090, EC 2.7.4.8). Catalysed by guanylate kinase: CDSE_0526.
  N6-Succino-2-amino-2'-deoxyadenylate => dZMP. N6-Succino-2-amino-2'-deoxyadenylate <=> dZMP + Fumarate (R12851, EC 4.3.2.2). Catalysed by adenylosuccinate lyase: CDSE_0618.
  dZMP => dZDP. dZMP + ATP <=> dZDP + ADP (R12852, EC 2.7.4.8). Catalysed by guanylate kinase: CDSE_0526.
  dZDP => dZTP. dZDP + ATP <=> dZTP + ADP (R12853, EC 2.7.4.6). Catalysed by nucleoside-diphosphate kinase: CDSE_0659.
  dGTP => Deoxyguanosine. dGTP + H2O <=> Deoxyguanosine + Triphosphate (R01856, EC 3.1.5.1). Catalysed by dGTPase: CDSE_0142.
  GTP => Guanosine 3'-diphosphate 5'-triphosphate. ATP + GTP <=> AMP + Guanosine 3'-diphosphate 5'-triphosphate (R00429, EC 2.7.6.5). Catalysed by GTP pyrophosphokinase: CDSE_0757; GTP diphosphokinase / guanosine-3',5'-bis(diphosphate) 3'-diphosphatase: CDSE_0523.
  Guanosine 3',5'-bis(diphosphate) <=> GDP. Guanosine 3',5'-bis(diphosphate) + H2O <=> GDP + Diphosphate (R00336, EC 3.1.7.2). Catalysed by GTP diphosphokinase / guanosine-3',5'-bis(diphosphate) 3'-diphosphatase: CDSE_0523.
  IDP <=> ITP. ATP + IDP <=> ADP + ITP (R00722, EC 2.7.4.6). Catalysed by nucleoside-diphosphate kinase: CDSE_0659.
  ITP => IMP. ITP + H2O <=> IMP + Diphosphate (R00720, EC 3.6.1.66). Catalysed by XTP/dITP diphosphohydrolase: CDSE_0611.
  alpha-D-Ribose 1-phosphate <=> D-Ribose 5-phosphate (R01057, EC 5.4.2.2). Catalysed by phosphomannomutase / phosphoglucomutase: CDSE_0307.
  XTP => Xanthosine 5'-phosphate. XTP + H2O <=> Xanthosine 5'-phosphate + Diphosphate (R02720, EC 3.6.1.66). Catalysed by XTP/dITP diphosphohydrolase: CDSE_0611.
  dIDP <=> dITP. ATP + dIDP <=> ADP + dITP (R03530, EC 2.7.4.6). Catalysed by nucleoside-diphosphate kinase: CDSE_0659.
  dITP => 2'-Deoxyinosine 5'-phosphate. dITP + H2O <=> 2'-Deoxyinosine 5'-phosphate + Diphosphate (R03531, EC 3.6.1.66). Catalysed by XTP/dITP diphosphohydrolase: CDSE_0611.
  3'-AMP => Adenosine. 3'-AMP + H2O <=> Adenosine + Orthophosphate (R01562, EC 3.1.3.6). Catalysed by 5'/3'-nucleotidase: CDSE_0507.
  Guanosine 3'-phosphate => Guanosine. Guanosine 3'-phosphate + H2O <=> Guanosine + Orthophosphate (R02148, EC 3.1.3.6). Catalysed by 5'/3'-nucleotidase: CDSE_0507.

Modules complete in this genome
  De novo purine biosynthesis, PRPP + glutamine => IMP (M00048)
  Adenine ribonucleotide biosynthesis, IMP => ADP,ATP (M00049)
  Guanine ribonucleotide biosynthesis, IMP => GDP,GTP (M00050)
  Deoxyribonucleotide biosynthesis, ADP/GDP/CDP/UDP => dATP/dGTP/dCTP/dUTP (M00053)
  PRPP biosynthesis, ribose-5P => PRPP (M00005)
